EMBL GEMs Amphiplicatus metriothermophilus CGMCC 1 12710: Pyruvate metabolism
Organism: Amphiplicatus metriothermophilus CGMCC 1 12710
9 reactions and 6 genes.
The model file names no subsystems; reactions are grouped by the subsystem or pathway that their identifiers have in BiGG, VMH, KEGG or MetaCyc, so a group may be only a fragment of its pathway.

1. Acetyl-CoA synthetase (ACS), EC 6.2.1.1
   Acetate + ATP + CoA -> Acetyl-CoA + AMP + Diphosphate  (cytosol)
   Genes: WP_089411501.1

2. Phosphotransacetylase (PTAr), EC 2.3.1.8
   Acetyl-CoA + Phosphate <-> Acetyl phosphate + CoA  (cytosol)

3. Aldose reductase (acetol) (ALR3)
   Acetol + H+ + NADPH -> (S)-Propane-1,2-diol + NADP+  (cytosol)

4. Lactate racemase (LacR), EC 5.1.2.1
   L-Lactate <-> D-Lactate  (cytosol)

5. D-lactate dehydrogenase (LDH_D), EC 1.1.1.28
   D-Lactate + NAD+ <-> H+ + NADH + Pyruvate  (cytosol)

6. D-Lactaldehyde NAD+ oxidoreductase (glutathione-formylating) (LALDO)
   Reduced glutathione + D-Lactaldehyde + NAD+ <-> H+ + (R)-S-Lactoylglutathione + NADH  (cytosol)
   Genes: WP_089412844.1

7. Oxaloacetate decarboxylase (OAADC), EC 4.1.1.3
   H+ + Oxaloacetate -> CO2 + Pyruvate  (cytosol)
   Genes: WP_089413061.1

8. Alcohol dehydrogenase  reverse rxn  acetaldehyde   ethanol (ALCD2ir), EC 1.1.1.71
   Acetaldehyde + H+ + NADH -> Ethanol + NAD+  (cytosol)
   Genes: WP_089412234.1 or WP_089413390.1

9. Alcohol dehydrogenase (ethanol) (ALCD2x), EC 1.1.1.71
   Ethanol + NAD+ <-> Acetaldehyde + H+ + NADH  (cytosol)
   Genes: WP_089412234.1 or WP_089412844.1 or WP_089413196.1 or WP_089413390.1